2-deoxy-D-ribose 1-phosphate degradation in Myripristis murdjan

Class: Carbohydrate degradation. Proteins placed by automatic annotation (unreviewed entries).

Sub-pathway: D-glyceraldehyde 3-phosphate and acetaldehyde from 2-deoxy-alpha-D-ribose 1-phosphate
Step 2 of 2: deoxyribose-phosphate aldolase (EC 4.1.2.4). Genes: dera (A0A667Y4N9)
  2-deoxy-D-ribose 5-phosphate = D-glyceraldehyde 3-phosphate + acetaldehyde [RHEA:12821]
